Autoimmune thyroid disease - Piliocolobus tephrosceles (Ugandan red Colobus)
KEGG pathway pteh05320
Organism: Piliocolobus tephrosceles (Ugandan red Colobus) (Eukaryotes > Animals > Mammals > Primates)
Genes are placed on KEGG's reference pathway by orthology. The organism may not use every step.
Class: Human Diseases > Immune disease

Interactions and regulation (reference wiring, genes placed by orthology)
  Key: -> activation, -| inhibition, => induced expression, =| repressed expression, --- binding, -+- dissociation, ..> indirect effect, -/- lost interaction, ... state change.
  CD80/CD86 -> CD28
  111528117 [MHC2] group (111528117 [MHC2], 111528118 [MHC2], 111528121 [MHC2], 111528969 [MHC2], 111531072 [MHC2], 111531076 [MHC2], 111533291 [MHC2], 111534655 [MHC2], 111534740 [MHC2], 111535151 [MHC2], 111535152 [MHC2], 111535153 [MHC2], 111535155 [MHC2], 111535157 [MHC2], 111542902 [MHC2], 111542904 [MHC2]) -> 113223191 [TRBV] group (113223191 [TRBV], 113223192 [TRBV], 113223196 [TRBV], 113223197 [TRBV], 113223207 [TRBV], 113223208 [TRBV], 113223211 [TRBV], 113223212 [TRBV])
  FASLG -> FAS
  111525936 [MHC1] group (111525936 [MHC1], 111527830 [MHC1], 111527873 [MHC1], 111531230 [MHC1], 111532532 [MHC1], 111532737 [MHC1], 111533914 [MHC1], 111534256 [MHC1], 111534983 [MHC1], 113220632 [MHC1]) -> 113223191 [TRBV] group
  CD40LG -> CD40
  CD86 -> CD28

Genes
  TPO (111526756): thyroid peroxidase isoform X1 [K00431; EC 1.11.1.8]
  GZMB (111552883): granzyme B [K01353; EC 3.4.21.79]
  CD40 (111530033): tumor necrosis factor receptor superfamily member 5 isoform X1 [K03160]
  CD40LG (111531588): CD40 ligand [K03161]
  TSHR (111521619): thyrotropin receptor [K04249]
  FASLG (111539343): tumor necrosis factor ligand superfamily member 6 [K04389]
  FAS (111551313): tumor necrosis factor receptor superfamily member 6 isoform X1 [K04390]
  TSHB (111549640): thyrotropin subunit beta [K05251]
  CD80 (111543789): T-lymphocyte activation antigen CD80 isoform X1 [K05412]
  CD86 (111544134): T-lymphocyte activation antigen CD86 isoform X1 [K05413]
  111526141: interferon alpha-10 [K05414]
  111537187: interferon alpha-14 [K05414]
  111537188: interferon alpha-6 [K05414]
  111537189: interferon alpha-2 [K05414]
  111537190: interferon alpha-8 [K05414]
  111537191: interferon alpha-1/13 [K05414]
  IL5 (111529520): interleukin 5 [K05428]
  IL2 (111546287): interleukin-2 [K05429]
  IL4 (111529515): interleukin-4 [K05430]
  IL10 (111522811): interleukin 10 [K05443]
  CD28 (111547516): T-cell-specific surface glycoprotein CD28 isoform X1 [K06470]
  CTLA4 (111547534): cytotoxic T-lymphocyte protein 4 isoform X1 [K06538]
  111525936: mamu class I histocompatibility antigen, alpha chain F [K06751]
  111527830: patr class I histocompatibility antigen, alpha chain E [K06751]
  111527873: uncharacterized protein LOC111527873 [K06751]
  111531230: HLA class I histocompatibility antigen, B alpha chain-like [K06751]
  111532532: HLA class I histocompatibility antigen, alpha chain G-like [K06751]
  111532737: LOW QUALITY PROTEIN: patr class I histocompatibility antigen, B-2 alpha chain [K06751]
  111533914: patr class I histocompatibility antigen, A-126 alpha chain isoform X1 [K06751]
  111534256: saoe class I histocompatibility antigen, A alpha chain-like [K06751]
  111534983: class I histocompatibility antigen, Gogo-C*0203 alpha chain-like [K06751]
  113220632: saoe class I histocompatibility antigen, A alpha chain-like [K06751]
  111528117: HLA class II histocompatibility antigen, DM beta chain [K06752]
  111528118: HLA class II histocompatibility antigen, DM alpha chain isoform X1 [K06752]
  111528121: HLA class II histocompatibility antigen, DO beta chain [K06752]
  111528969: mamu class II histocompatibility antigen, DR alpha chain [K06752]
  111531072: HLA class II histocompatibility antigen, DO alpha chain isoform X1 [K06752]
  111531076: HLA class II histocompatibility antigen, DP beta 1 chain [K06752]
  111533291: HLA class II histocompatibility antigen, DRB1-4 beta chain isoform X1 [K06752]
  111534655: HLA class II histocompatibility antigen, DQ alpha 1 chain-like [K06752]
  111534740: HLA class II histocompatibility antigen, DRB1-16 beta chain-like [K06752]
  111535151: HLA class II histocompatibility antigen, DQ beta 1 chain isoform X1 [K06752]
  111535152: HLA class II histocompatibility antigen, DQ alpha 2 chain [K06752]
  111535153: HLA class II histocompatibility antigen, DRB1-4 beta chain [K06752]
  111535155: HLA class II histocompatibility antigen, DRB1-9 beta chain [K06752]
  111535157: LOW QUALITY PROTEIN: HLA class II histocompatibility antigen, DQ beta 1 chain [K06752]
  111542902: HLA class II histocompatibility antigen, DP alpha 1 chain isoform X1 [K06752]
  111542904: uncharacterized protein LOC111542904 [K06752]
  PRF1 (111537893): perforin-1 isoform X1 [K07818]
  CGA (111538053): glycoprotein hormones alpha chain [K08522]
  113223191: uncharacterized protein LOC113223191 [K10785]
  113223192: uncharacterized protein LOC113223192 [K10785]
  113223196: uncharacterized protein LOC113223196 [K10785]
  113223197: uncharacterized protein LOC113223197 [K10785]
  113223207: uncharacterized protein LOC113223207 [K10785]
  113223208: uncharacterized protein LOC113223208 [K10785]
  113223211: uncharacterized protein LOC113223211 [K10785]
  113223212: uncharacterized protein LOC113223212 [K10785]
  TG (111550308): thyroglobulin [K10809]
